Keratan sulfate biosynthesis in Oreochromis niloticus
Subsystem of 8128 (GEMsforTrophicLevels), a genome-scale metabolic model of Oreochromis niloticus. It holds 59 reactions and 38 genes.

1. HMR_7335, EC 2.4.99.6
   CMP-N-acetylneuraminate + l2fn2m2masn => CMP + H+ + keratan sulfate I biosynthesis, precursor 1  (Golgi apparatus)
   Genes: st3gal3b or st3gal4

2. HMR_7336
   keratan sulfate I biosynthesis, precursor 1 + UDP-N-acetylglucosamine => H+ + keratan sulfate I biosynthesis, precursor 2 + UDP  (Golgi apparatus)
   Genes: b3gnt2l or b3gnt7 or LOC102077342 or LOC100710618 or b4gat1 or b3gntl1 or b3gnt2b or b3gnt2a or LOC100700249 or ENSONIG00000040022

3. HMR_7337
   keratan sulfate I biosynthesis, precursor 2 + UDP-galactose => H+ + keratan sulfate I biosynthesis, precursor 3 + UDP  (Golgi apparatus)
   Genes: b4galt1l or b4galt6 or b4galt2 or b4galt3

4. HMR_7338
   keratan sulfate I biosynthesis, precursor 3 + UDP-N-acetylglucosamine => H+ + keratan sulfate I biosynthesis, precursor 4 + UDP  (Golgi apparatus)
   Genes: b3gnt2l or b3gnt7 or LOC102077342 or LOC100710618 or b4gat1 or b3gntl1 or b3gnt2b or b3gnt2a or LOC100700249 or ENSONIG00000040022

5. HMR_7339, EC 2.8.2.-
   keratan sulfate I biosynthesis, precursor 4 + PAPS => H+ + keratan sulfate I biosynthesis, precursor 5 + PAP  (Golgi apparatus)
   Genes: chst2b

6. HMR_7340
   keratan sulfate I biosynthesis, precursor 5 + UDP-galactose => H+ + keratan sulfate I biosynthesis, precursor 6 + UDP  (Golgi apparatus)
   Genes: b4galt1l or b4galt6 or b4galt2 or b4galt3

7. HMR_7341
   keratan sulfate I biosynthesis, precursor 6 + UDP-N-acetylglucosamine => H+ + keratan sulfate I biosynthesis, precursor 7 + UDP  (Golgi apparatus)
   Genes: b3gnt2l or b3gnt7 or LOC102077342 or LOC100710618 or b4gat1 or b3gntl1 or b3gnt2b or b3gnt2a or LOC100700249 or ENSONIG00000040022

8. HMR_7342, EC 2.8.2.-
   keratan sulfate I biosynthesis, precursor 7 + PAPS => H+ + keratan sulfate I biosynthesis, precursor 8 + PAP  (Golgi apparatus)
   Genes: chst2b

9. HMR_7343
   keratan sulfate I biosynthesis, precursor 8 + UDP-galactose => H+ + keratan sulfate I biosynthesis, precursor 9 + UDP  (Golgi apparatus)
   Genes: b4galt1l or b4galt6 or b4galt2 or b4galt3

10. HMR_7344
   keratan sulfate I biosynthesis, precursor 9 + UDP-N-acetylglucosamine => H+ + keratan sulfate I biosynthesis, precursor 10 + UDP  (Golgi apparatus)
   Genes: b3gnt2l or b3gnt7 or LOC102077342 or LOC100710618 or b4gat1 or b3gntl1 or b3gnt2b or b3gnt2a or LOC100700249 or ENSONIG00000040022

11. HMR_7345, EC 2.8.2.-
   keratan sulfate I biosynthesis, precursor 10 + PAPS => H+ + keratan sulfate I biosynthesis, precursor 11 + PAP  (Golgi apparatus)
   Genes: chst2b

12. HMR_7346
   keratan sulfate I biosynthesis, precursor 11 + UDP-galactose => H+ + keratan sulfate I biosynthesis, precursor 12 + UDP  (Golgi apparatus)
   Genes: b4galt1l or b4galt6 or b4galt2 or b4galt3

13. HMR_7347
   keratan sulfate I biosynthesis, precursor 12 + UDP-N-acetylglucosamine => H+ + keratan sulfate I biosynthesis, precursor 13 + UDP  (Golgi apparatus)
   Genes: b3gnt2l or b3gnt7 or LOC102077342 or LOC100710618 or b4gat1 or b3gntl1 or b3gnt2b or b3gnt2a or LOC100700249 or ENSONIG00000040022

14. HMR_7348, EC 2.8.2.-
   keratan sulfate I biosynthesis, precursor 13 + PAPS => H+ + keratan sulfate I biosynthesis, precursor 14 + PAP  (Golgi apparatus)
   Genes: chst2b

15. HMR_7349
   keratan sulfate I biosynthesis, precursor 14 + UDP-galactose => H+ + keratan sulfate I biosynthesis, precursor 15 + UDP  (Golgi apparatus)
   Genes: b4galt1l or b4galt6 or b4galt2 or b4galt3

16. HMR_7350
   keratan sulfate I biosynthesis, precursor 15 + UDP-N-acetylglucosamine => H+ + keratan sulfate I biosynthesis, precursor 16 + UDP  (Golgi apparatus)
   Genes: b3gnt2l or b3gnt7 or LOC102077342 or LOC100710618 or b4gat1 or b3gntl1 or b3gnt2b or b3gnt2a or LOC100700249 or ENSONIG00000040022

17. HMR_7351, EC 2.8.2.-
   keratan sulfate I biosynthesis, precursor 16 + PAPS => H+ + keratan sulfate I biosynthesis, precursor 17 + PAP  (Golgi apparatus)
   Genes: chst2b

18. HMR_7352
   keratan sulfate I biosynthesis, precursor 17 + UDP-galactose => H+ + keratan sulfate I biosynthesis, precursor 18 + UDP  (Golgi apparatus)
   Genes: b4galt1l or b4galt6 or b4galt2 or b4galt3

19. HMR_7353
   keratan sulfate I biosynthesis, precursor 18 + UDP-N-acetylglucosamine => H+ + keratan sulfate I biosynthesis, precursor 19 + UDP  (Golgi apparatus)
   Genes: b3gnt2l or b3gnt7 or LOC102077342 or LOC100710618 or b4gat1 or b3gntl1 or b3gnt2b or b3gnt2a or LOC100700249 or ENSONIG00000040022

20. HMR_7354, EC 2.8.2.-
   keratan sulfate I biosynthesis, precursor 19 + PAPS => H+ + keratan sulfate I biosynthesis, precursor 20 + PAP  (Golgi apparatus)
   Genes: chst2b

21. HMR_7355
   keratan sulfate I biosynthesis, precursor 20 + UDP-galactose => H+ + keratan sulfate I biosynthesis, precursor 21 + UDP  (Golgi apparatus)
   Genes: b4galt1l or b4galt6 or b4galt2 or b4galt3

22. HMR_7356
   keratan sulfate I biosynthesis, precursor 21 + UDP-N-acetylglucosamine => H+ + keratan sulfate I biosynthesis, precursor 22 + UDP  (Golgi apparatus)
   Genes: b3gnt2l or b3gnt7 or LOC102077342 or LOC100710618 or b4gat1 or b3gntl1 or b3gnt2b or b3gnt2a or LOC100700249 or ENSONIG00000040022

23. HMR_7357, EC 2.8.2.-
   keratan sulfate I biosynthesis, precursor 22 + PAPS => H+ + keratan sulfate I biosynthesis, precursor 23 + PAP  (Golgi apparatus)
   Genes: chst2b

24. HMR_7358
   keratan sulfate I biosynthesis, precursor 23 + UDP-galactose => H+ + keratan sulfate I biosynthesis, precursor 24 + UDP  (Golgi apparatus)
   Genes: b4galt1l or b4galt6 or b4galt2 or b4galt3

25. HMR_7359
   keratan sulfate I biosynthesis, precursor 24 + UDP-N-acetylglucosamine => H+ + keratan sulfate I biosynthesis, precursor 25 + UDP  (Golgi apparatus)
   Genes: b3gnt2l or b3gnt7 or LOC102077342 or LOC100710618 or b4gat1 or b3gntl1 or b3gnt2b or b3gnt2a or LOC100700249 or ENSONIG00000040022

26. HMR_7360, EC 2.8.2.-
   keratan sulfate I biosynthesis, precursor 25 + PAPS => H+ + keratan sulfate I biosynthesis, precursor 26 + PAP  (Golgi apparatus)
   Genes: chst2b

27. HMR_7361
   keratan sulfate I biosynthesis, precursor 26 + UDP-galactose => H+ + keratan sulfate I biosynthesis, precursor 27 + UDP  (Golgi apparatus)
   Genes: b4galt1l or b4galt6 or b4galt2 or b4galt3

28. HMR_7362
   keratan sulfate I biosynthesis, precursor 27 + UDP-N-acetylglucosamine => H+ + keratan sulfate I biosynthesis, precursor 28 + UDP  (Golgi apparatus)
   Genes: b3gnt2l or b3gnt7 or LOC102077342 or LOC100710618 or b4gat1 or b3gntl1 or b3gnt2b or b3gnt2a or LOC100700249 or ENSONIG00000040022

29. HMR_7363, EC 2.8.2.-
   keratan sulfate I biosynthesis, precursor 28 + PAPS => H+ + keratan sulfate I biosynthesis, precursor 29 + PAP  (Golgi apparatus)
   Genes: chst2b

30. HMR_7364
   keratan sulfate I biosynthesis, precursor 29 + UDP-galactose => H+ + keratan sulfate I biosynthesis, precursor 30 + UDP  (Golgi apparatus)
   Genes: b4galt1l or b4galt6 or b4galt2 or b4galt3

31. HMR_7365
   keratan sulfate I biosynthesis, precursor 30 + UDP-N-acetylglucosamine => H+ + keratan sulfate I biosynthesis, precursor 31 + UDP  (Golgi apparatus)
   Genes: b3gnt2l or b3gnt7 or LOC102077342 or LOC100710618 or b4gat1 or b3gntl1 or b3gnt2b or b3gnt2a or LOC100700249 or ENSONIG00000040022

32. HMR_7366, EC 2.8.2.-
   keratan sulfate I biosynthesis, precursor 31 + PAPS => H+ + keratan sulfate I biosynthesis, precursor 32 + PAP  (Golgi apparatus)
   Genes: chst2b

33. HMR_7367
   keratan sulfate I biosynthesis, precursor 32 + UDP-galactose => H+ + keratan sulfate I biosynthesis, precursor 33 + UDP  (Golgi apparatus)
   Genes: b4galt1l or b4galt6 or b4galt2 or b4galt3

34. HMR_7368
   keratan sulfate I biosynthesis, precursor 33 + UDP-N-acetylglucosamine => H+ + keratan sulfate I biosynthesis, precursor 34 + UDP  (Golgi apparatus)
   Genes: b3gnt2l or b3gnt7 or LOC102077342 or LOC100710618 or b4gat1 or b3gntl1 or b3gnt2b or b3gnt2a or LOC100700249 or ENSONIG00000040022

35. HMR_7369, EC 2.8.2.-
   keratan sulfate I biosynthesis, precursor 34 + PAPS => H+ + keratan sulfate I biosynthesis, precursor 35 + PAP  (Golgi apparatus)
   Genes: chst2b

36. HMR_7370
   keratan sulfate I biosynthesis, precursor 35 + UDP-galactose => H+ + keratan sulfate I biosynthesis, precursor 36 + UDP  (Golgi apparatus)
   Genes: b4galt1l or b4galt6 or b4galt2 or b4galt3

37. HMR_7371, EC 2.8.2.17, 2.8.2.21
   keratan sulfate I biosynthesis, precursor 36 + PAPS => H+ + keratan sulfate I + PAP  (Golgi apparatus)
   Genes: chst3b or chst3a or chst1 or chst7 or LOC100705607

38. HMR_7442, EC 2.4.99.4
   CMP-N-acetylneuraminate + core 2 => CMP + H+ + keratan sulfate II biosynthesis, precursor 1  (Golgi apparatus)
   Genes: LOC100697850 or LOC102076824 or LOC109196670 or LOC100700551 or LOC109200119 or LOC100712274 or ENSONIG00000010743 or st3gal2 or ENSONIG00000019826 or ENSONIG00000019827 or LOC109196475 or LOC100708134 or st3gal4 or LOC100700001 or LOC109200118 or LOC100700815 or LOC109199977

39. HMR_7443
   keratan sulfate II biosynthesis, precursor 1 + UDP-galactose => H+ + keratan sulfate II biosynthesis, precursor 2 + UDP  (Golgi apparatus)
   Genes: b4galt1l or b4galt6 or b4galt2 or b4galt3

40. HMR_7444
   keratan sulfate II biosynthesis, precursor 2 + UDP-N-acetylglucosamine => H+ + keratan sulfate II biosynthesis, precursor 3 + UDP  (Golgi apparatus)
   Genes: b3gnt2l or b3gnt7 or LOC102077342 or LOC100710618 or b4gat1 or b3gntl1 or b3gnt2b or b3gnt2a or LOC100700249 or ENSONIG00000040022

41. HMR_7445
   keratan sulfate II biosynthesis, precursor 3 + UDP-galactose => H+ + keratan sulfate II biosynthesis, precursor 4 + UDP  (Golgi apparatus)
   Genes: b4galt1l or b4galt6 or b4galt2 or b4galt3

42. HMR_7446
   keratan sulfate II biosynthesis, precursor 4 + UDP-N-acetylglucosamine => H+ + keratan sulfate II biosynthesis, precursor 5 + UDP  (Golgi apparatus)
   Genes: b3gnt2l or b3gnt7 or LOC102077342 or LOC100710618 or b4gat1 or b3gntl1 or b3gnt2b or b3gnt2a or LOC100700249 or ENSONIG00000040022

43. HMR_7447, EC 2.8.2.-
   keratan sulfate II biosynthesis, precursor 5 + PAPS => H+ + keratan sulfate II biosynthesis, precursor 6 + PAP  (Golgi apparatus)
   Genes: chst2b

44. HMR_7448
   keratan sulfate II biosynthesis, precursor 6 + UDP-galactose => H+ + keratan sulfate II biosynthesis, precursor 7 + UDP  (Golgi apparatus)
   Genes: b4galt1l or b4galt6 or b4galt2 or b4galt3

45. HMR_7449
   keratan sulfate II biosynthesis, precursor 7 + UDP-N-acetylglucosamine => H+ + keratan sulfate II biosynthesis, precursor 8 + UDP  (Golgi apparatus)
   Genes: b3gnt2l or b3gnt7 or LOC102077342 or LOC100710618 or b4gat1 or b3gntl1 or b3gnt2b or b3gnt2a or LOC100700249 or ENSONIG00000040022

46. HMR_7450, EC 2.8.2.-
   keratan sulfate II biosynthesis, precursor 8 + PAPS => H+ + keratan sulfate II biosynthesis, precursor 9 + PAP  (Golgi apparatus)
   Genes: chst2b

47. HMR_7451
   keratan sulfate II biosynthesis, precursor 9 + UDP-galactose => H+ + keratan sulfate II biosynthesis, precursor 10 + UDP  (Golgi apparatus)
   Genes: b4galt1l or b4galt6 or b4galt2 or b4galt3

48. HMR_7452, EC 2.8.2.17, 2.8.2.21
   keratan sulfate II biosynthesis, precursor 10 + PAPS => H+ + keratan sulfate II (core 2-linked) + PAP  (Golgi apparatus)
   Genes: chst3b or chst3a or chst1 or chst7 or LOC100705607

49. HMR_7471
   core 4 + 2 UDP-galactose => 2 H+ + keratan sulfate II (core 4-linked), biosynthesis, precursor 1 + 2 UDP  (Golgi apparatus)
   Genes: b4galt1l or b4galt6 or b4galt2 or b4galt3

50. HMR_7472, EC 2.4.99.4
   CMP-N-acetylneuraminate + keratan sulfate II (core 4-linked), biosynthesis, precursor 1 => CMP + H+ + keratan sulfate II (core 4-linked), biosynthesis, precursor 2  (Golgi apparatus)
   Genes: LOC100697850 or LOC102076824 or LOC109196670 or LOC100700551 or LOC109200119 or LOC100712274 or ENSONIG00000010743 or st3gal2 or ENSONIG00000019826 or ENSONIG00000019827 or LOC109196475 or LOC100708134 or st3gal4 or LOC100700001 or LOC109200118 or LOC100700815 or LOC109199977

51. HMR_7473
   keratan sulfate II (core 4-linked), biosynthesis, precursor 2 + UDP-N-acetylglucosamine => H+ + keratan sulfate II (core 4-linked), biosynthesis, precursor 3 + UDP  (Golgi apparatus)
   Genes: b3gnt2l or b3gnt7 or LOC102077342 or LOC100710618 or b4gat1 or b3gntl1 or b3gnt2b or b3gnt2a or LOC100700249 or ENSONIG00000040022

52. HMR_7474
   keratan sulfate II (core 4-linked), biosynthesis, precursor 3 + UDP-galactose => H+ + keratan sulfate II (core 4-linked), biosynthesis, precursor 4 + UDP  (Golgi apparatus)
   Genes: b4galt1l or b4galt6 or b4galt2 or b4galt3

53. HMR_7475
   keratan sulfate II (core 4-linked), biosynthesis, precursor 4 + UDP-N-acetylglucosamine => H+ + keratan sulfate II (core 4-linked), biosynthesis, precursor 5 + UDP  (Golgi apparatus)
   Genes: b3gnt2l or b3gnt7 or LOC102077342 or LOC100710618 or b4gat1 or b3gntl1 or b3gnt2b or b3gnt2a or LOC100700249 or ENSONIG00000040022

54. HMR_7476, EC 2.8.2.-
   keratan sulfate II (core 4-linked), biosynthesis, precursor 5 + PAPS => H+ + keratan sulfate II (core 4-linked), biosynthesis, precursor 6 + PAP  (Golgi apparatus)
   Genes: chst2b

55. HMR_7477
   keratan sulfate II (core 4-linked), biosynthesis, precursor 6 + UDP-galactose => H+ + keratan sulfate II (core 4-linked), biosynthesis, precursor 7 + UDP  (Golgi apparatus)
   Genes: b4galt1l or b4galt6 or b4galt2 or b4galt3

56. HMR_7478
   keratan sulfate II (core 4-linked), biosynthesis, precursor 7 + UDP-N-acetylglucosamine => H+ + keratan sulfate II (core 4-linked), biosynthesis, precursor 8 + UDP  (Golgi apparatus)
   Genes: b3gnt2l or b3gnt7 or LOC102077342 or LOC100710618 or b4gat1 or b3gntl1 or b3gnt2b or b3gnt2a or LOC100700249 or ENSONIG00000040022

57. HMR_7479, EC 2.8.2.-
   keratan sulfate II (core 4-linked), biosynthesis, precursor 8 + PAPS => H+ + keratan sulfate II (core 4-linked), biosynthesis, precursor 9 + PAP  (Golgi apparatus)
   Genes: chst2b

58. HMR_7480
   keratan sulfate II (core 4-linked), biosynthesis, precursor 9 + UDP-galactose => H+ + keratan sulfate II (core 4-linked), biosynthesis, precursor 10 + UDP  (Golgi apparatus)
   Genes: b4galt1l or b4galt6 or b4galt2 or b4galt3

59. HMR_7481, EC 2.8.2.17, 2.8.2.21
   keratan sulfate II (core 4-linked), biosynthesis, precursor 10 + PAPS => H+ + keratan sulfate II (core 4-linked) + PAP  (Golgi apparatus)
   Genes: chst3b or chst3a or chst1 or chst7 or LOC100705607

Genes: st3gal3b, st3gal4, b3gnt2l, b3gnt7, LOC102077342, LOC100710618, b4gat1, b3gntl1, b3gnt2b, b3gnt2a, LOC100700249, ENSONIG00000040022, b4galt1l, b4galt6, b4galt2, b4galt3, chst2b, chst3b, chst3a, chst1, chst7, LOC100705607, LOC100697850, LOC102076824, LOC109196670, LOC100700551, LOC109200119, LOC100712274, ENSONIG00000010743, st3gal2, ENSONIG00000019826, ENSONIG00000019827, LOC109196475, LOC100708134, LOC100700001, LOC109200118, LOC100700815, LOC109199977